Organism: Colletotrichum sojae. Proteins placed by automatic annotation (unreviewed entries).

Sub-pathway: L-leucine from 3-methyl-2-oxobutanoate
Step 2 of 4: 3-isopropylmalate dehydratase (EC 4.2.1.33). Genes: CSOJ01_02693 (A0A8H6JQH1)
  (2R,3S)-3-isopropylmalate = (2S)-2-isopropylmalate [RHEA:32287]
Step 3 of 4: 3-isopropylmalate dehydrogenase (EC 1.1.1.85). Genes: CSOJ01_03405 (A0A8H6JMG6)
  (2R,3S)-3-isopropylmalate + NAD(+) = 4-methyl-2-oxopentanoate + CO2 + NADH [RHEA:32271]

Pathway: L-leucine biosynthesis (amino-acid biosynthesis) in Colletotrichum sojae.
